Insect hormone biosynthesis - Meriones unguiculatus (Mongolian gerbil)
KEGG pathway mun00981
Organism: Meriones unguiculatus (Mongolian gerbil) (Eukaryotes > Animals > Mammals > Rodents)
The steps and any description are KEGG's general ones. This genome's genes are matched to them by orthology.
Class: Metabolism > Metabolism of terpenoids and polyketides

[Reactions]
- 2-trans,6-trans-Farnesal => Farnesoic acid. 2-trans,6-trans-Farnesal + NAD+ + H2O <=> Farnesoic acid + NADH + H+ (R08146, EC 1.2.1.3). Catalysed by aldehyde dehydrogenase (NAD+): Aldh3a2 (110539487), Aldh2 (110546375), Aldh16a1 (110546815), Aldh1b1 (110555001).
